LPS core biosynthesis in Hartmannibacter diazotrophicus

Class: Bacterial outer membrane biogenesis. Proteins placed by automatic annotation (unreviewed entries).

Member: lipid IVA 3-deoxy-D-manno-octulosonic acid transferase (EC 2.4.99.12). Genes: waaA (HDIA_1106, A0A2C9D2T9)
  lipid IVA (E. coli) + CMP-3-deoxy-beta-D-manno-octulosonate = alpha-Kdo-(2->6)-lipid IVA (E. coli) + CMP + H(+) [RHEA:28066]
